# Chlorocyclohexane and chlorobenzene degradation - Acholeplasma hippikon
KEGG pathway ahk00361
Organism: Acholeplasma hippikon (Prokaryotes > Bacteria > Mycoplasmatota > Acholeplasma)
Genes are placed on KEGG's reference pathway by orthology. The organism may not use every step.
Only part of this genome's gene assignments is listed here.
Class: Metabolism > Xenobiotics biodegradation and metabolism

[Reactions]
* 4-Chlorocatechol => 5-Chloro-2-hydroxymuconic semialdehyde. 4-Chlorocatechol + Oxygen <=> 5-Chloro-2-hydroxymuconic semialdehyde (R05406, EC 1.13.11.2). Catalysed by catechol 2,3-dioxygenase: catE (NCTC10172_00104).
